Peptidoglycan biosynthesis in Actinokineospora terrae

Class: Cell wall biogenesis. Proteins placed by automatic annotation (unreviewed entries).

Member: D-alanine--D-alanine ligase (EC 6.3.2.4). Genes: ddl (SAMN04487818_102162, A0A1H9MH98), ddl (SAMN04487818_104221, A0A1H9QF58), ddl (SAMN04487818_11384, A0A1H9X767), ddl (SAMN04487818_11921, A0A1H9XPZ6)
  2 D-alanine + ATP = D-alanyl-D-alanine + ADP + phosphate + H(+) [RHEA:11224]
Member: UDP-N-acetylmuramate dehydrogenase (EC 1.3.1.98). Genes: murB (SAMN04487818_10926, A0A1H9VSR8)
  UDP-N-acetyl-alpha-D-muramate + NADP(+) = UDP-N-acetyl-3-O-(1-carboxyvinyl)-alpha-D-glucosamine + NADPH + H(+) [RHEA:12248]
Member: glutamate racemase (EC 5.1.1.3). Genes: murI (SAMN04487818_111255, A0A1H9WV50)
  L-glutamate = D-glutamate [RHEA:12813]
Member: UDP-N-acetylmuramoyl-L-alanine--D-glutamate ligase (EC 6.3.2.9). Genes: murD (SAMN04487818_106352, A0A1H9TM43)
  UDP-N-acetyl-alpha-D-muramoyl-L-alanine + D-glutamate + ATP = UDP-N-acetyl-alpha-D-muramoyl-L-alanyl-D-glutamate + ADP + phosphate + H(+) [RHEA:16429]
Member: UDP-N-acetylglucosamine 1-carboxyvinyltransferase (EC 2.5.1.7). Genes: murA (SAMN04487818_103119, A0A1H9NT82)
  phosphoenolpyruvate + UDP-N-acetyl-alpha-D-glucosamine = UDP-N-acetyl-3-O-(1-carboxyvinyl)-alpha-D-glucosamine + phosphate [RHEA:18681]
Member: UDP-N-acetylmuramate--L-alanine ligase (EC 6.3.2.8). Genes: murC (SAMN04487818_106355, A0A1H9TLW4)
  UDP-N-acetyl-alpha-D-muramate + L-alanine + ATP = UDP-N-acetyl-alpha-D-muramoyl-L-alanine + ADP + phosphate + H(+) [RHEA:23372]
Member: UDP-N-acetylmuramoyl-L-alanyl-D-glutamate--2,6-diaminopimelate ligase (EC 6.3.2.13). Genes: murE (SAMN04487818_106349, A0A1H9TLP6)
  UDP-N-acetyl-alpha-D-muramoyl-L-alanyl-D-glutamate + meso-2,6-diaminopimelate + ATP = UDP-N-acetyl-alpha-D-muramoyl-L-alanyl-gamma-D-glutamyl-meso-2,6-diaminopimelate + ADP + phosphate + H(+) [RHEA:23676]
Member: UDP-N-acetylmuramoyl-tripeptide--D-alanyl-D-alanine ligase (EC 6.3.2.10). Genes: murF (SAMN04487818_106350, A0A1H9TLN0)
  D-alanyl-D-alanine + UDP-N-acetyl-alpha-D-muramoyl-L-alanyl-gamma-D-glutamyl-meso-2,6-diaminopimelate + ATP = UDP-N-acetyl-alpha-D-muramoyl-L-alanyl-gamma-D-glutamyl-meso-2,6-diaminopimeloyl-D-alanyl-D-alanine + ADP + phosphate + H(+) [RHEA:28374]
Member: phospho-N-acetylmuramoyl-pentapeptide-transferase (EC 2.7.8.13). Genes: mraY (SAMN04487818_106351, A0A1H9TN54)
  UDP-N-acetyl-alpha-D-muramoyl-L-alanyl-gamma-D-glutamyl-meso-2,6-diaminopimeloyl-D-alanyl-D-alanine + di-trans,octa-cis-undecaprenyl phosphate = di-trans,octa-cis-undecaprenyl diphospho-N-acetyl-alpha-D-muramoyl-L-alanyl-D-glutamyl-meso-2,6-diaminopimeloyl-D-alanyl-D-alanine + UMP [RHEA:28386]
Member: undecaprenyldiphospho-muramoylpentapeptide beta-N-acetylglucosaminyltransferase (EC 2.4.1.227). Genes: murG (SAMN04487818_106354, A0A1H9TLV8)
  di-trans,octa-cis-undecaprenyl diphospho-N-acetyl-alpha-D-muramoyl-L-alanyl-D-glutamyl-meso-2,6-diaminopimeloyl-D-alanyl-D-alanine + UDP-N-acetyl-alpha-D-glucosamine = di-trans,octa-cis-undecaprenyl diphospho-[N-acetyl-alpha-D-glucosaminyl-(1->4)]-N-acetyl-alpha-D-muramoyl-L-alanyl-D-glutamyl-meso-2,6-diaminopimeloyl-D-alanyl-D-alanine + UDP + H(+) [RHEA:31227]
Other members. Genes: SAMN04487818_101386 (A0A1H9L022), SAMN04487818_10229 (A0A1H9M8J1), SAMN04487818_107446 (A0A1H9UTH2), SAMN04487818_10924 (A0A1H9VS28), SAMN04487818_109103 (A0A1H9VUI8), SAMN04487818_112107 (A0A1H9X1J6)
